HERC2: predicted functional interactions
Reactome functional interaction network. Organism: Homo sapiens.

- HERC2 has a predicted functional interaction (classifier score) with BIRC6 (0.92), FBXL5 (0.91), HERC1 (0.91), INO80 (0.90), LRRK2 (0.91), NEURL4 (0.91), SEC23IP (0.93), TP53 (0.91), UBE3A (0.95), UBR4 (0.93), UPF1 (0.91), USP16 (0.91).